A KEGG organism pathway
Organism: Kangiella koreensis (Prokaryotes > Bacteria > other Gammaproteobacteria > Kangiella)
Projected from a reference pathway through KEGG orthologs, so not all of it need apply to this organism.

Genes:
* Kkor_0427: large subunit ribosomal protein L1 [K02863]
* Kkor_0428: large subunit ribosomal protein L10 [K02864]
* Kkor_0426: large subunit ribosomal protein L11 [K02867]
* Kkor_0665: large subunit ribosomal protein L13 [K02871]
* Kkor_0447: large subunit ribosomal protein L14 [K02874]
* Kkor_0456: large subunit ribosomal protein L15 [K02876]
* Kkor_0444: large subunit ribosomal protein L16 [K02878]
* Kkor_0463: large subunit ribosomal protein L17 [K02879]
* Kkor_0453: large subunit ribosomal protein L18 [K02881]
* Kkor_0831: large subunit ribosomal protein L19 [K02884]
* Kkor_0440: large subunit ribosomal protein L2 [K02886]
* Kkor_1712: large subunit ribosomal protein L20 [K02887]
* Kkor_1674: large subunit ribosomal protein L21 [K02888]
* Kkor_0442: large subunit ribosomal protein L22 [K02890]
* Kkor_0439: large subunit ribosomal protein L23 [K02892]
* Kkor_0448: large subunit ribosomal protein L24 [K02895]
* Kkor_0625: large subunit ribosomal protein L25 [K02897]
* Kkor_1673: large subunit ribosomal protein L27 [K02899]
* Kkor_2223: large subunit ribosomal protein L28 [K02902]
* Kkor_0445: large subunit ribosomal protein L29 [K02904]
* Kkor_0437: large subunit ribosomal protein L3 [K02906]
* Kkor_0455: large subunit ribosomal protein L30 [K02907]
* Kkor_2247: large subunit ribosomal protein L31 [K02909]
* Kkor_1184: large subunit ribosomal protein L32 [K02911]
* Kkor_2224: large subunit ribosomal protein L33 [K02913]
* Kkor_2647: large subunit ribosomal protein L34 [K02914]
* Kkor_1713: large subunit ribosomal protein L35 [K02916]
* Kkor_0458: large subunit ribosomal protein L36 [K02919]
* Kkor_0438: large subunit ribosomal protein L4 [K02926]
* Kkor_0449: large subunit ribosomal protein L5 [K02931]
* Kkor_0452: large subunit ribosomal protein L6 [K02933]
* Kkor_0429: large subunit ribosomal protein L7/L12 [K02935]
* Kkor_0571: large subunit ribosomal protein L9 [K02939]
* Kkor_0898: small subunit ribosomal protein S1 [K02945]
* Kkor_0436: small subunit ribosomal protein S10 [K02946]
* Kkor_0460: small subunit ribosomal protein S11 [K02948]
* Kkor_0432: small subunit ribosomal protein S12 [K02950]
* Kkor_0459: small subunit ribosomal protein S13 [K02952]
* Kkor_0450: small subunit ribosomal protein S14 [K02954]
* Kkor_0309: small subunit ribosomal protein S15 [K02956]
* Kkor_0828: small subunit ribosomal protein S16 [K02959]
* Kkor_0446: small subunit ribosomal protein S17 [K02961]
* Kkor_0570: small subunit ribosomal protein S18 [K02963]
* Kkor_0441: small subunit ribosomal protein S19 [K02965]
* Kkor_1912: small subunit ribosomal protein S2 [K02967]
* Kkor_1668: small subunit ribosomal protein S20 [K02968]
* Kkor_2173: small subunit ribosomal protein S21 [K02970]
* Kkor_0443: small subunit ribosomal protein S3 [K02982]
* Kkor_0461: small subunit ribosomal protein S4 [K02986]
* Kkor_0454: small subunit ribosomal protein S5 [K02988]
* Kkor_0569: small subunit ribosomal protein S6 [K02990]
* Kkor_0433: small subunit ribosomal protein S7 [K02992]
* Kkor_0451: small subunit ribosomal protein S8 [K02994]
* Kkor_0666: small subunit ribosomal protein S9 [K02996]

The pathway described above: Ribosome - Kangiella koreensis
KEGG pathway kko03010
Class: Genetic Information Processing > Translation
